Prephenate biosynthesis in Planctopirus ephydatiae

Class: Metabolic intermediate biosynthesis. Proteins placed by automatic annotation (unreviewed entries).

Sub-pathway: prephenate from chorismate
Step 1 of 1: chorismate mutase (EC 5.4.99.5); prephenate dehydratase (EC 4.2.1.51). Genes: pheA (Spb1_28680, A0A518GQQ5)
  chorismate = prephenate [RHEA:13897]
  prephenate + H(+) = 3-phenylpyruvate + CO2 + H2O [RHEA:21648]
